Regulation of PTEN gene transcription

Organism: Canis familiaris
Source: Reactome R-CFA-8943724

Inferred computationally, by protein orthology, from the curated human pathway; names of forms and residue numbers follow that pathway's proteins.

Part of: PTEN Regulation

PMID: 11545734, 16418168, 25728608, 18487508, 11781575, 26910647, 16702404, 19884659, 18172008, 17974977, 19440552, 21289308, 11378386

Steps, following the curated links (steps without a link are placed after those that make their inputs):

(1) mTORC1 phosphorylates MAF1
Inputs: MAF1 + 3 ATP
Outputs: phospho-MAF1 + 3 ADP
Location: cytosol
Enzyme or catalyst: Active mTORC1 complex [lysosomal membrane], protein serine/threonine kinase activity (EC 2.7.11.-)
Where:
  phospho-MAF1: with O-phospho-L-serine at 60, O-phospho-L-serine at 68, O-phospho-L-serine at 75
  Active mTORC1 complex = complex of mTORC1:Ragulator:RagA,B:GTP:RagC,D:GDP:SLC38A9, RHEB:GTP
  mTORC1:Ragulator:RagA,B:GTP:RagC,D:GDP:SLC38A9 = complex of Ragulator:RagA,B:GTP:RagC,D:GDP:SLC38A9, mTORC1
  Ragulator:RagA,B:GTP:RagC,D:GDP:SLC38A9 = complex of SLC38A9, Ragulator:RagA,B:GTP:RagC,D:GDP
  Ragulator:RagA,B:GTP:RagC,D:GDP = complex of Ragulator, RagA,B:GTP:RagC,D:GDP
  Ragulator = complex of LAMTOR1, LAMTOR3, LAMTOR5, LAMTOR2, LAMTOR4
  RagA,B:GTP:RagC,D:GDP = complex of RRAGA, RRAGB:GTP, RRAGC,RRAGD:GDP
  RRAGA, RRAGB:GTP = any of RRAGA:GTP, RRAGB:GTP
  RRAGA:GTP = complex of RRAGA, GTP
  RRAGB:GTP = complex of GTP, RRAGB
  RRAGC,RRAGD:GDP = any of RRAGC:GDP, RRAGD:GDP
  RRAGC:GDP = complex of GDP, RRAGC
  RRAGD:GDP = complex of RRAGD, GDP
  mTORC1 = complex of RPTOR, MTOR, MLST8
  RHEB:GTP = complex of RHEB, GTP
PMID: 20233713, 20516213
Followed by: step 2

(2) MAF1 translocates to the nucleus
Inputs: MAF1 [cytosol]
Outputs: MAF1 [nucleoplasm]
Inhibitors (-): Active mTORC1 complex [lysosomal membrane]
PMID: 20233713

(3) MECOM (EVI1) recruits polycomb repressor complexes (PRCs) to the PTEN gene promoter
Inputs: MECOM:PTEN gene + PRC1.4,PRC2 (EZH2) core
Outputs: MECOM:(PRC1.4,PRC2 (EZH2) core):PTEN gene
Location: nucleoplasm
Where:
  MECOM:PTEN gene = complex of Ghost homologue of PTEN gene, MECOM
  PRC1.4,PRC2 (EZH2) core = any of PRC2 (EZH2) Core, PRC1.4
  PRC2 (EZH2) Core = complex of Ghost homologue of RBBP4,7, EED, EZH2, SUZ12
  PRC1.4 = complex of SCMH1-2, BMI1 (COMMD3), PHC1,PHC2,PHC3, CBX2,CBX4,CBX6,CBX8, RING1,RNF2
  PHC1,PHC2,PHC3 = any of PHC1, PHC2, PHC3
  CBX2,CBX4,CBX6,CBX8 = any of CBX2, CBX4, CBX6, CBX8
  RING1,RNF2 = any of RING1, RNF2
  MECOM:(PRC1.4,PRC2 (EZH2) core):PTEN gene = complex of Ghost homologue of PTEN gene, MECOM:(PRC1.4,PRC2 (EZH2) core)
  MECOM:(PRC1.4,PRC2 (EZH2) core) = complex of MECOM, PRC1.4,PRC2 (EZH2) core
PMID: 19884659, 21289308

(4) SALL4 recruits NuRD to PTEN gene
Inputs: NuRD complex + SALL4:PTEN gene
Outputs: SALL4:NuRD:PTEN gene
Location: nucleoplasm
Where:
  NuRD complex = complex of (GATAD2A, GATAD2B), Ghost homologue of RBBP7, HDAC1:HDAC2, Mi-2, Ghost homologue of RBBP4, MBD3, MTA1, MTA2, MTA3
  (GATAD2A, GATAD2B) = any of GATAD2A, GATAD2B
  HDAC1:HDAC2 = complex of HDAC2, HDAC1
  Mi-2 = any of CHD4, CHD3
  MTA1, MTA2, MTA3 = any of MTA1 (TEDC1), MTA2, A0A8I3Q0G1
  SALL4:PTEN gene = complex of Ghost homologue of PTEN gene, SALL4
  SALL4:NuRD:PTEN gene = complex of SALL4:NuRD, Ghost homologue of PTEN gene
  SALL4:NuRD = complex of NuRD complex, SALL4
PMID: 23287862, 19440552, 22128185

Genes (41): A0A8I3Q0G1, CBX2, CBX4, CBX6, CBX8, CHD3, CHD4, COMMD3, EED, EZH2, GATAD2A, GATAD2B, HDAC1, HDAC2, LAMTOR1, LAMTOR2, LAMTOR3, LAMTOR4, LAMTOR5, MAF1, MBD3, MECOM, MLST8, MTA2, MTOR, PHC1, PHC2, PHC3, RHEB, RING1, RNF2, RPTOR, RRAGA, RRAGB, RRAGC, RRAGD, SALL4, SCMH1, SLC38A9, SUZ12, TEDC1